L-leucine degradation in Leishmania enriettii

Class: Amino-acid degradation. Proteins placed by automatic annotation (unreviewed entries).

Sub-pathway: (S)-3-hydroxy-3-methylglutaryl-CoA from 3-isovaleryl-CoA
Step 2 of 3: methylcrotonoyl-CoA carboxylase (EC 6.4.1.4). Genes: CUR178_06888 (A0A836KR75)
  3-methylbut-2-enoyl-CoA + hydrogencarbonate + ATP = 3-methyl-(2E)-glutaconyl-CoA + ADP + phosphate + H(+) [RHEA:13589]
